A KEGG organism pathway
Organism: Prionailurus viverrinus (fishing cat) (Eukaryotes > Animals > Mammals > Carnivora)
Projected from a reference pathway through KEGG orthologs, so not all of it need apply to this organism.

Interactions and regulation (reference wiring, genes placed by orthology):
  AKT2/AKT3/AKT1 activates PDE3B.
  PDE3B inhibits 3',5'-Cyclic AMP.
  3',5'-Cyclic AMP activates PRKACA/PRKACB.
  PRKACA/PRKACB activates CREB1 group (CREB1, ATF2, ATF4, CREB3L1, CREB3L2, CREB3, CREB3L4, CREB3L3, CREB5), ITPR1/ITPR2/ITPR3, PFKFB1 and the complex of PHKB group (PHKB, PHKA1, PHKA2, PHKG2, PHKG1) + CALM3 group (CALM3, CALM2, CALM1, CALML4, CALML6, 125170921 [CALM], 125171182 [CALM]) by phosphorylation.
  PRKACA/PRKACB inhibits SIK2, GYS1/GYS2 and PKM by phosphorylation.
  PRKACA/PRKACB indirectly activates PPP4R3B group (PPP4R3B, PPP4R3A, PPP4C, 125157406 [SMEK]) and PRKAA1 group (PRKAA1, PRKAA2, PRKAB1, PRKAB2, PRKAG2, PRKAG1, PRKAG3).
  CREB1 group changes state to CREB1 group.
  PPP4R3B group inhibits CRTC2 by dephosphorylation.
  CRTC2 changes state to CRTC2.
  SIK2 inhibits CRTC2 by phosphorylation.
  PRKAA1 group inhibits ACACA/ACACB by phosphorylation.
  The complex of PHKB group + CALM3 group activates PYGM/PYGB/PYGL by phosphorylation.
  The complex of CREB1 group + CRTC2 + CREBBP/EP300 induces expression of PPARGC1A, SIK1, G6PC3/G6PC1/G6PC2, PCK1/PCK2 and CPT1A/CPT1B/CPT1C.
  PPARGC1A changes state to PPARGC1A.
  SIK1 inhibits CRTC2 by phosphorylation.
  GCG activates GCGR.
  GCGR activates GNAS/125161530 [GNAS] and GNAQ.
  GNAQ activates PLCB4 group (PLCB4, PLCB1, PLCB2, PLCB3).
  PLCB4 group activates D-myo-Inositol 1,4,5-trisphosphate.
  D-myo-Inositol 1,4,5-trisphosphate activates ITPR1/ITPR2/ITPR3.
  GNAS/125161530 [GNAS] activates ADCY2.
  ADCY2 activates 3',5'-Cyclic AMP.
  Calcium cation activates CAMK2G group (CAMK2G, CAMK2B, CAMK2D, CAMK2A) and PPP3CB group (PPP3CB, PPP3CC, PPP3CA, PPP3R2, PPP3R1).
  PPP3CB group activates CRTC2 by dephosphorylation.
  CAMK2G group indirectly activates FOXO1 by phosphorylation.
  FOXO1 changes state to FOXO1.
  The complex of PPARGC1A + PPARA induces expression of G6PC3/G6PC1/G6PC2, PCK1/PCK2 and CPT1A/CPT1B/CPT1C.
  The complex of PPARGC1A + FOXO1 induces expression of G6PC3/G6PC1/G6PC2, PCK1/PCK2 and CPT1A/CPT1B/CPT1C.
  Malonyl-CoA inhibits CPT1A/CPT1B/CPT1C.
  PRMT1 activates FOXO1.
  beta-D-Fructose 2,6-bisphosphate activates PFKL/PFKP/PFKM.
  beta-D-Fructose 2,6-bisphosphate inhibits FBP2/FBP1.

Genes:
  125165733: L-lactate dehydrogenase A-like 6A [K00016; EC 1.1.1.27]
  LDHB (125170885): L-lactate dehydrogenase B chain [K00016; EC 1.1.1.27]
  LDHA (125176308): L-lactate dehydrogenase A chain isoform X1 [K00016; EC 1.1.1.27]
  125176309: L-lactate dehydrogenase C chain [K00016; EC 1.1.1.27]
  PDHA1 (125157150): pyruvate dehydrogenase E1 component subunit alpha, somatic form, mitochondrial [K00161; EC 1.2.4.1]
  PDHA2 (125164108): pyruvate dehydrogenase E1 component subunit alpha, testis-specific form, mitochondrial [K00161; EC 1.2.4.1]
  PDHB (125161235): pyruvate dehydrogenase E1 component subunit beta, mitochondrial [K00162; EC 1.2.4.1]
  PYGM (125147098): glycogen phosphorylase [K00688; EC 2.4.1.1]
  PYGB (125161836): glycogen phosphorylase [K00688; EC 2.4.1.1]
  PYGL (125167706): glycogen phosphorylase [K00688; EC 2.4.1.1]
  GYS1 (125153000): glycogen [starch] synthase, muscle [K00693; EC 2.4.1.11]
  GYS2 (125170279): glycogen [starch] synthase, liver isoform X1 [K00693; EC 2.4.1.11]
  PFKL (125159098): ATP-dependent 6-phosphofructokinase, liver type [K00850; EC 2.7.1.11]
  PFKP (125159572): ATP-dependent 6-phosphofructokinase, platelet type isoform X1 [K00850; EC 2.7.1.11]
  PFKM (125169658): ATP-dependent 6-phosphofructokinase, muscle type isoform X1 [K00850; EC 2.7.1.11]
  PHKG2 (125154166): phosphorylase b kinase gamma catalytic chain, liver/testis isoform [K00871; EC 2.7.11.19]
  PHKG1 (125154742): phosphorylase b kinase gamma catalytic chain, skeletal muscle/heart isoform [K00871; EC 2.7.11.19]
  PKM (125167271): pyruvate kinase PKM isoform X1 [K00873; EC 2.7.1.40]
  G6PC3 (125158417): glucose-6-phosphatase 3 isoform X1 [K01084; EC 3.1.3.9]
  G6PC1 (125158544): glucose-6-phosphatase catalytic subunit 1 isoform X1 [K01084; EC 3.1.3.9]
  G6PC2 (125173828): glucose-6-phosphatase 2 [K01084; EC 3.1.3.9]
  PCK1 (125162375): phosphoenolpyruvate carboxykinase, cytosolic [GTP] [K01596; EC 4.1.1.32]
  PCK2 (125167656): phosphoenolpyruvate carboxykinase [GTP], mitochondrial isoform X1 [K01596; EC 4.1.1.32]
  PGAM1 (125148053): phosphoglycerate mutase 1 [K01834; EC 5.4.2.11]
  PGAM2 (125158395): phosphoglycerate mutase 2 [K01834; EC 5.4.2.11]
  125171516: phosphoglycerate mutase 1-like [K01834; EC 5.4.2.11]
  ACACB (125149329): acetyl-CoA carboxylase 2 isoform X1 [K01946; EC 6.4.1.2, 6.3.4.14, 2.1.3.15]
  CALM3 (125153015): calmodulin-3 [K02183]
  CALM2 (125162422): calmodulin-2 [K02183]
  CALM1 (125168195): calmodulin-1 [K02183]
  CALML4 (125168883): LOW QUALITY PROTEIN: calmodulin-like protein 4 [K02183]
  125170921: calmodulin-like [K02183]
  125171182: calmodulin-like protein 3 [K02183]
  CALML6 (125174053): LOW QUALITY PROTEIN: calmodulin-like protein 6 [K02183]
  FBP2 (125149824): fructose-1,6-bisphosphatase isozyme 2 [K03841; EC 3.1.3.11]
  FBP1 (125150326): fructose-1,6-bisphosphatase 1 [K03841; EC 3.1.3.11]
  PRKACA (125160305): cAMP-dependent protein kinase catalytic subunit alpha isoform X1 [K04345; EC 2.7.11.11]
  PRKACB (125172461): cAMP-dependent protein kinase catalytic subunit beta isoform X1 [K04345; EC 2.7.11.11]
  PPP3CB (125148291): serine/threonine-protein phosphatase 2B catalytic subunit [K04348; EC 3.1.3.16]
  PPP3CC (125163277): serine/threonine-protein phosphatase 2B catalytic subunit [K04348; EC 3.1.3.16]
  PPP3CA (125163459): serine/threonine-protein phosphatase 2B catalytic subunit [K04348; EC 3.1.3.16]
  ATF4 (125169892): cyclic AMP-dependent transcription factor ATF-4 [K04374]
  ATF2 (125172214): cyclic AMP-dependent transcription factor ATF-2 isoform X1 [K04450]
  AKT2 (125152911): RAC-beta serine/threonine-protein kinase isoform X1 [K04456; EC 2.7.11.1]
  AKT3 (125155304): RAC-gamma serine/threonine-protein kinase isoform X1 [K04456; EC 2.7.11.1]
  AKT1 (125167750): RAC-alpha serine/threonine-protein kinase [K04456; EC 2.7.11.1]
  CREBBP (125154001): CREB-binding protein isoform X1 [K04498; EC 2.3.1.48]
  EP300 (125170911): histone acetyltransferase p300 isoform X1 [K04498; EC 2.3.1.48]
  CAMK2G (125147418): calcium/calmodulin-dependent protein kinase type II subunit gamma isoform X1 [K04515; EC 2.7.11.17]
  CAMK2B (125160440): calcium/calmodulin-dependent protein kinase type II subunit beta isoform X1 [K04515; EC 2.7.11.17]
  CAMK2D (125163373): calcium/calmodulin-dependent protein kinase type II subunit delta isoform X1 [K04515; EC 2.7.11.17]
  CAMK2A (125171549): calcium/calmodulin-dependent protein kinase type II subunit alpha [K04515; EC 2.7.11.17]
  GCGR (125151782): glucagon receptor [K04583]
  125161530: neuroendocrine secretory protein 55 [K04632]
  GNAS (125161813): guanine nucleotide-binding protein G(s) subunit alpha isoforms XLas isoform X1 [K04632]
  GNAQ (125150317): guanine nucleotide-binding protein G(q) subunit alpha [K04634]
  ITPR1 (125160881): inositol 1,4,5-triphosphate receptor type 1 [K04958]
  ITPR2 (125169550): inositol 1,4,5-triphosphate receptor type 2 [K04959]
  ITPR3 (125165400): inositol 1,4,5-triphosphate receptor type 3 [K04960]
  GCG (125173596): pro-glucagon isoform X1 [K05259]
  PLCB4 (125162218): 1-phosphatidylinositol 4,5-bisphosphate phosphodiesterase beta-4 isoform X1 [K05858; EC 3.1.4.11]
  PLCB1 (125162435): 1-phosphatidylinositol 4,5-bisphosphate phosphodiesterase beta-1 isoform X1 [K05858; EC 3.1.4.11]
  PLCB2 (125167322): 1-phosphatidylinositol 4,5-bisphosphate phosphodiesterase beta-2 isoform X1 [K05858; EC 3.1.4.11]
  PLCB3 (125177240): 1-phosphatidylinositol 4,5-bisphosphate phosphodiesterase beta-3 isoform X1 [K05858; EC 3.1.4.11]
  CREB1 (125173452): cyclic AMP-responsive element-binding protein 1 isoform X1 [K05870]
  PPP3R2 (125150161): serine/threonine-protein phosphatase 2B regulatory subunit [K06268]
  PPP3R1 (125161600): serine/threonine-protein phosphatase 2B regulatory subunit [K06268]
  PHKB (125152522): phosphorylase kinase alpha/beta subunit [K07190]
  PHKA1 (125157179): phosphorylase kinase alpha/beta subunit [K07190]
  PHKA2 (125157187): phosphorylase kinase alpha/beta subunit [K07190]
  PRKAA1 (125146632): 5'-AMP-activated protein kinase catalytic subunit alpha-1 isoform X1 [K07198; EC 2.7.11.31]
  PRKAA2 (125172525): 5'-AMP-activated protein kinase catalytic subunit alpha-2 isoform X1 [K07198; EC 2.7.11.31]
  PRKAB1 (125148621): 5'-AMP-activated protein kinase, regulatory beta subunit [K07199]
  PRKAB2 (125171825): 5'-AMP-activated protein kinase, regulatory beta subunit [K07199]
  PRKAG2 (125160390): 5'-AMP-activated protein kinase, regulatory gamma subunit [K07200]
  PRKAG1 (125169645): 5'-AMP-activated protein kinase, regulatory gamma subunit [K07200]
  PRKAG3 (125172876): 5'-AMP-activated protein kinase, regulatory gamma subunit [K07200]
  FOXO1 (125170819): forkhead box protein O1 [K07201]
  PPARGC1A (125163253): alpha peroxisome proliferator-activated receptor gamma coactivator 1-alpha [K07202]
  PPARA (125170324): peroxisome proliferator-activated receptor alpha isoform X1 [K07294]
  SLC2A1 (125173598): solute carrier family 2, facilitated glucose transporter member 1 [K07299]
  SLC2A2 (125175219): solute carrier family 2, facilitated glucose transporter member 2 isoform X1 [K07593]
  ADCY2 (125170902): adenylate cyclase type 2 isoform X1 [K08042; EC 4.6.1.1]
  CPT1A (125176177): carnitine O-palmitoyltransferase 1, liver isoform [K08765; EC 2.3.1.21]
  CREB5 (125161255): cyclic AMP-responsive element-binding protein 5 isoform X1 [K09047]
  CREB3L1 (125146741): cyclic AMP-responsive element-binding protein 3-like protein 1 [K09048]
  CREB3L2 (125148303): cyclic AMP-responsive element-binding protein 3-like protein 2 isoform X1 [K09048]
  CREB3 (125150367): cyclic AMP-responsive element-binding protein 3 [K09048]
  CREB3L4 (125155795): cyclic AMP-responsive element-binding protein 3-like protein 4 [K09048]
  CREB3L3 (125160384): cyclic AMP-responsive element-binding protein 3-like protein 3 isoform X1 [K09048]
  ACACA (125151229): acetyl-CoA carboxylase 1 isoform X1 [K11262; EC 6.4.1.2, 6.3.4.14, 2.1.3.15]
  SIRT1 (125147963): NAD-dependent protein deacetylase sirtuin-1 isoform X1 [K11411; EC 2.3.1.286]
  PRMT1 (125153465): protein arginine N-methyltransferase 1 isoform X1 [K11434; EC 2.1.1.319]
  GCK (125153345): hexokinase-4 [K12407; EC 2.7.1.2]
  PDE3B (125176061): cGMP-inhibited 3',5'-cyclic phosphodiesterase 3B isoform X1 [K13296; EC 3.1.4.17]
  PPP4C (125154639): serine/threonine-protein phosphatase 4 catalytic subunit [K15423; EC 3.1.3.16]
  SIK2 (125176420): serine/threonine-protein kinase SIK2 isoform X1 [K16311; EC 2.7.11.1]
  CRTC2 (125155793): CREB-regulated transcription coactivator 2 isoform X1 [K16333]
  125157406: protein phosphatase 4 regulatory subunit 3 [K17491]
  PPP4R3B (125161822): protein phosphatase 4 regulatory subunit 3 [K17491]
  PPP4R3A (125167687): protein phosphatase 4 regulatory subunit 3 [K17491]
  SIK1 (125159133): serine/threonine-protein kinase SIK1 [K19008; EC 2.7.11.1]
  PFKFB1 (125157792): 6-phosphofructo-2-kinase/fructose-2, 6-bisphosphatase 1 isoform X1 [K19028; EC 2.7.1.105, 3.1.3.46]
  CPT1B (125170236): carnitine O-palmitoyltransferase 1, muscle isoform [K19523; EC 2.3.1.21]
  CPT1C (125153293): carnitine O-palmitoyltransferase 1, brain isoform [K19524; EC 2.3.1.21]

This pathway is Glucagon signaling pathway - Prionailurus viverrinus (fishing cat).
KEGG pathway pviv04922
Class: Organismal Systems > Endocrine system
